Organism: Lates calcarifer. Proteins placed by automatic annotation (unreviewed entries).

Member: 2-methoxy-6-polyprenyl-1,4-benzoquinol methylase (EC 2.1.1.201). Genes: COQ5 (A0A4W6E7U8)
  a 2-methoxy-6-(all-trans-polyprenyl)benzene-1,4-diol + S-adenosyl-L-methionine = a 5-methoxy-2-methyl-3-(all-trans-polyprenyl)benzene-1,4-diol + S-adenosyl-L-homocysteine + H(+) [RHEA:28286]
Member: 3-demethylubiquinol 3-O-methyltransferase (EC 2.1.1.64); polyprenyldihydroxybenzoate methyltransferase (EC 2.1.1.114). Genes: COQ3 (A0A4W6E3J5)
  a 3-demethylubiquinol + S-adenosyl-L-methionine = a ubiquinol + S-adenosyl-L-homocysteine + H(+) [RHEA:44380]
  a 3-demethylubiquinone + S-adenosyl-L-methionine = a ubiquinone + S-adenosyl-L-homocysteine [RHEA:81215]
  a 3,4-dihydroxy-5-(all-trans-polyprenyl)benzoate + S-adenosyl-L-methionine = a 4-hydroxy-3-methoxy-5-(all-trans-polyprenyl)benzoate + S-adenosyl-L-homocysteine + H(+) [RHEA:44452]
Member: 4-hydroxybenzoate polyprenyltransferase (EC 2.5.1.39). Genes: UBIAD1 (A0A4W6BVD5)
  all-trans-decaprenyl diphosphate + 4-hydroxybenzoate = 4-hydroxy-3-(all-trans-decaprenyl)benzoate + diphosphate [RHEA:44564]
  menadiol + (2E,6E,10E)-geranylgeranyl diphosphate = menaquinol-4 + diphosphate [RHEA:74083]
Member: 3-demethoxyubiquinol 3-hydroxylase (EC 1.14.99.60). Genes: COQ7 (A0A4W6BXL0)
  a 5-methoxy-2-methyl-3-(all-trans-polyprenyl)benzene-1,4-diol + AH2 + O2 = a 3-demethylubiquinol + A + H2O [RHEA:50908]
Member: 4-hydroxy-3-methoxy-5-polyprenylbenzoate decarboxylase (EC 4.1.1.130). Genes: COQ4 (A0A4W6CVU8)
  a 4-hydroxy-3-methoxy-5-(all-trans-polyprenyl)benzoate + H(+) = a 2-methoxy-6-(all-trans-polyprenyl)phenol + CO2 [RHEA:81179]
Member: 2-methoxy-6-polyprenylphenol 4-hydroxylase (EC 1.14.15.46); 4-hydroxy-3-polyprenylbenzoate 5-hydroxylase (EC 1.14.15.45). Genes: COQ6 (A0A4W6EZM6)
  a 2-methoxy-6-(all-trans-polyprenyl)phenol + 2 reduced [2Fe-2S]-[ferredoxin] + O2 + 2 H(+) = a 2-methoxy-6-(all-trans-polyprenyl)benzene-1,4-diol + 2 oxidized [2Fe-2S]-[ferredoxin] + H2O [RHEA:81183]
  a 4-hydroxy-3-(all-trans-polyprenyl)benzoate + 2 reduced [2Fe-2S]-[ferredoxin] + O2 + 2 H(+) = a 3,4-dihydroxy-5-(all-trans-polyprenyl)benzoate + 2 oxidized [2Fe-2S]-[ferredoxin] + H2O [RHEA:81195]
Member: 4-hydroxy-3-polyprenylbenzoate 5-hydroxylase (EC 1.14.15.45); 2-methoxy-6-polyprenylphenol 4-hydroxylase (EC 1.14.15.46). Genes: COQ6 (A0A4W6F1V8)
  a 4-hydroxy-3-(all-trans-polyprenyl)benzoate + 2 reduced [2Fe-2S]-[ferredoxin] + O2 + 2 H(+) = a 3,4-dihydroxy-5-(all-trans-polyprenyl)benzoate + 2 oxidized [2Fe-2S]-[ferredoxin] + H2O [RHEA:81195]
  a 2-methoxy-6-(all-trans-polyprenyl)phenol + 2 reduced [2Fe-2S]-[ferredoxin] + O2 + 2 H(+) = a 2-methoxy-6-(all-trans-polyprenyl)benzene-1,4-diol + 2 oxidized [2Fe-2S]-[ferredoxin] + H2O [RHEA:81183]
Other members. Genes: COQ9 (A0A4W6CZU3), COQ8A (A0A4W6EPD5)

Pathway: ubiquinone biosynthesis (cofactor biosynthesis) in Lates calcarifer.
